Pathway: Arginine biosynthesis - Macaca fascicularis (crab-eating macaque)
KEGG pathway mcf00220
Organism: Macaca fascicularis (crab-eating macaque) (Eukaryotes > Animals > Mammals > Primates)
The steps and any description are KEGG's general ones. This genome's genes are matched to them by orthology.
Class: Metabolism > Amino acid metabolism

## Urea cycle (module M00029, complete in this genome)
(1) Ammonia => Carbamoyl phosphate. 2 ATP + Ammonia + CO2 + H2O <=> 2 ADP + Orthophosphate + Carbamoyl phosphate (R00149, EC 6.3.4.16). Catalysed by carbamoyl-phosphate synthase (ammonia): CPS1 (102139369).
(2) Carbamoyl phosphate + L-Ornithine => L-Citrulline. Carbamoyl phosphate + L-Ornithine <=> Orthophosphate + L-Citrulline (R01398, EC 2.1.3.3). Catalysed by ornithine carbamoyltransferase: OTC (102127498).
(3) L-Citrulline + L-Aspartate => N-(L-Arginino)succinate. ATP + L-Citrulline + L-Aspartate <=> AMP + Diphosphate + N-(L-Arginino)succinate (R01954, EC 6.3.4.5). Catalysed by argininosuccinate synthase: ASS1 (101865472), 102139817.
(4) N-(L-Arginino)succinate => L-Arginine + Fumarate. N-(L-Arginino)succinate <=> Fumarate + L-Arginine (R01086, EC 4.3.2.1). Catalysed by argininosuccinate lyase: ASL (101865315).
(5) L-Arginine => L-Ornithine + Urea. L-Arginine + H2O <=> L-Ornithine + Urea (R00551, EC 3.5.3.1). Catalysed by arginase: ARG2 (101866868), ARG1 (102131487).

## Ornithine-ammonia cycle (module M00978, partly present)
(1) Ammonia => L-Glutamine. ATP + L-Glutamate + Ammonia <=> ADP + Orthophosphate + L-Glutamine (R00253, EC 6.3.1.2). Catalysed by glutamine synthetase: GLUL (101926704).
(2) L-Glutamine => Carbamoyl phosphate. 2 ATP + L-Glutamine + HCO3- + H2O <=> 2 ADP + Orthophosphate + L-Glutamate + Carbamoyl phosphate (R00575, EC 6.3.5.5). Catalysed by carbamoyl-phosphate synthase / aspartate carbamoyltransferase / dihydroorotase: CAD (102128048).
(3) Carbamoyl phosphate => L-Citrulline. Reaction R01398 (OTC), as in step 2 of module M00029.
(4) L-Citrulline => N-(L-Arginino)succinate. Reaction R01954 (ASS1, 102139817), as in step 3 of module M00029.
(5) N-(L-Arginino)succinate => L-Arginine. Reaction R01086 (ASL), as in step 4 of module M00029.
(6) L-Arginine => CO2 + Ammonia. Reaction R13308. No gene is listed for this step.

## Further reactions
- L-Glutamate => N-Acetyl-L-glutamate. Acetyl-CoA + L-Glutamate <=> CoA + N-Acetyl-L-glutamate (R00259, EC 2.3.1.1). Catalysed by N-acetylglutamate synthase: NAGS (102137808).
- N-Acetylornithine => L-Ornithine. N-Acetylornithine + H2O <=> Acetate + L-Ornithine (R00669, EC 3.5.1.14). Catalysed by aminoacylase: 101867505, 135969729.
- L-Glutamate <=> Ammonia. L-Glutamate + NAD+ + H2O <=> 2-Oxoglutarate + Ammonia + NADH + H+ (R00243, EC 1.4.1.3). Catalysed by glutamate dehydrogenase (NAD(P)+): GLUD1 (101926166), 102115622.
- L-Glutamate <=> Ammonia. L-Glutamate + NADP+ + H2O <=> 2-Oxoglutarate + Ammonia + NADPH + H+ (R00248, EC 1.4.1.3). Catalysed by glutamate dehydrogenase (NAD(P)+): GLUD1, 102115622.
- L-Arginine <=> L-Citrulline. 2 L-Arginine + 4 Oxygen + 3 NADPH + 3 H+ <=> 2 Nitric oxide + 2 L-Citrulline + 3 NADP+ + 4 H2O (R00557, EC 1.14.13.39). Catalysed by nitric-oxide synthase, brain: NOS1 (102123521); nitric-oxide synthase, inducible: 102121432, NOS2 (135967611); nitric-oxide synthase, endothelial: NOS3 (102143504).
- L-Glutamine => Ammonia. L-Glutamine + H2O <=> L-Glutamate + Ammonia (R00256, EC 3.5.1.2, 6.3.5.5). Catalysed by glutaminase: GLS (101926081), GLS2 (102134559); carbamoyl-phosphate synthase / aspartate carbamoyltransferase / dihydroorotase: CAD.
- 2-Oxoglutarate => L-Glutamate. L-Alanine + 2-Oxoglutarate <=> Pyruvate + L-Glutamate (R00258, EC 2.6.1.2). Catalysed by alanine transaminase: GPT (102129898), GPT2 (102134328).
- 2-Oxoglutarate => L-Glutamate. L-Aspartate + 2-Oxoglutarate <=> Oxaloacetate + L-Glutamate (R00355, EC 2.6.1.1). Catalysed by aspartate aminotransferase, cytoplasmic: GOT1 (101865666), GOT1L1 (102142672); aspartate aminotransferase, mitochondrial: GOT2 (101867025).

## Modules complete in this genome
- Urea cycle (M00029)
- Arginine biosynthesis, ornithine => arginine (M00844)
